Organism: Kangiella koreensis DSM 16069. Proteins placed by automatic annotation (unreviewed entries).

Sub-pathway: chorismate from D-erythrose 4-phosphate and phosphoenolpyruvate
Step 1 of 7: 3-deoxy-7-phosphoheptulonate synthase (EC 2.5.1.54). Genes: Kkor_1585 (C7RCK5)
  D-erythrose 4-phosphate + phosphoenolpyruvate + H2O = 7-phospho-2-dehydro-3-deoxy-D-arabino-heptonate + phosphate [RHEA:14717]
Step 2 of 7: 3-dehydroquinate synthase (EC 4.2.3.4). Genes: aroB (Kkor_2239, C7R7W5)
  7-phospho-2-dehydro-3-deoxy-D-arabino-heptonate = 3-dehydroquinate + phosphate [RHEA:21968]
Step 3 of 7: 3-dehydroquinate dehydratase (EC 4.2.1.10). Genes: aroQ (Kkor_0256, C7R7C8)
  3-dehydroquinate = 3-dehydroshikimate + H2O [RHEA:21096]
Step 4 of 7: shikimate dehydrogenase (NADP(+)) (EC 1.1.1.25). Genes: aroE (Kkor_0160, C7R6R5)
  shikimate + NADP(+) = 3-dehydroshikimate + NADPH + H(+) [RHEA:17737]
Step 5 of 7: shikimate kinase (EC 2.7.1.71). Genes: aroK (Kkor_2240, C7R7W6)
  shikimate + ATP = 3-phosphoshikimate + ADP + H(+) [RHEA:13121]
Step 6 of 7: 3-phosphoshikimate 1-carboxyvinyltransferase (EC 2.5.1.19). Genes: aroA (Kkor_1640, C7RCR0)
  3-phosphoshikimate + phosphoenolpyruvate = 5-O-(1-carboxyvinyl)-3-phosphoshikimate + phosphate [RHEA:21256]
Step 7 of 7: chorismate synthase (EC 4.2.3.5). Genes: aroC (Kkor_1639, C7RCQ9)
  5-O-(1-carboxyvinyl)-3-phosphoshikimate = chorismate + phosphate [RHEA:21020]

Pathway: chorismate biosynthesis (metabolic intermediate biosynthesis) in Kangiella koreensis DSM 16069.
